Predicted complex IPP1-PPA2-RGL1-ROM2 and others
Organism: Saccharomyces cerevisiae S288C
Complex Portal accession: CPX-27247

Components:
- IPP1 (Inorganic pyrophosphatase, UniProt P00817)
- PPA2 (Inorganic pyrophosphatase, mitochondrial, UniProt P28239)
- ROM2 (RHO1 GDP-GTP exchange protein 2, UniProt P51862)
- TUS1 (Rho1 guanine nucleotide exchange factor TUS1, UniProt Q06412)
- RGL1 (RHO1 GEF localizing protein 1, UniProt Q12194)

Evidence: machine learning method evidence used in automatic assertion (ECO:0008004)